Alpha-ribazole biosynthesis in Comamonas piscis

Class: Nucleoside biosynthesis. Proteins placed by automatic annotation (unreviewed entries).

Sub-pathway: alpha-ribazole from 5,6-dimethylbenzimidazole
Step 1 of 2: nicotinate-nucleotide--dimethylbenzimidazole phosphoribosyltransferase (EC 2.4.2.21). Genes: cobT (HS961_18655, A0A7G5EL17)
  5,6-dimethylbenzimidazole + nicotinate beta-D-ribonucleotide = alpha-ribazole 5'-phosphate + nicotinate + H(+) [RHEA:11196]
